Chorismate biosynthesis in Psychroflexus salarius

Class: Metabolic intermediate biosynthesis. Proteins placed by automatic annotation (unreviewed entries).

Sub-pathway: chorismate from D-erythrose 4-phosphate and phosphoenolpyruvate
Step 3 of 7: 3-dehydroquinate dehydratase (EC 4.2.1.10). Genes: aroQ (SAMN05444278_10584, A0A1M4W5U0)
  3-dehydroquinate = 3-dehydroshikimate + H2O [RHEA:21096]
Step 5 of 7: shikimate kinase (EC 2.7.1.71). Genes: aroK (SAMN05444278_102107, A0A1M4TZX8)
  shikimate + ATP = 3-phosphoshikimate + ADP + H(+) [RHEA:13121]
Step 6 of 7: 3-phosphoshikimate 1-carboxyvinyltransferase (EC 2.5.1.19). Genes: aroA (SAMN05444278_101193, A0A1M4SJE5)
  3-phosphoshikimate + phosphoenolpyruvate = 5-O-(1-carboxyvinyl)-3-phosphoshikimate + phosphate [RHEA:21256]
Step 7 of 7: chorismate synthase (EC 4.2.3.5). Genes: aroC (SAMN05444278_10183, A0A1M4SC05)
  5-O-(1-carboxyvinyl)-3-phosphoshikimate = chorismate + phosphate [RHEA:21020]
